MapMan bin: Protein biosynthesis > organelle machinery > plastidial ribosome > plastidial ribosome-associated proteins > ribosome biogenesis factor (PAC)
Species: Vaccinium macrocarpon
Database: MapMan bin assignment (PLAZA 5.0)
Identifier: 17.7.2.3.2
Parent bin: Protein biosynthesis > organelle machinery > plastidial ribosome > plastidial ribosome-associated proteins

Genes assigned to this bin (1):
- vmacro14936
